A KEGG organism pathway
Organism: Lysinibacillus sp. B2A1 (Prokaryotes > Bacteria > Bacilli > Lysinibacillus)
Genes are placed on KEGG's reference pathway by orthology. The organism may not use every step.

## Genes
* C3943_12880: 5-formyltetrahydrofolate cyclo-ligase [K01934; EC 6.3.3.2]
* C3943_17535: dihydrofolate reductase [K00287; EC 1.5.1.3]
* C3943_03520: serine hydroxymethyltransferase [K00600; EC 2.1.2.1]
* C3943_09425: serine hydroxymethyltransferase [K00600; EC 2.1.2.1]
* C3943_17625: thymidylate synthase [K00560; EC 2.1.1.45]
* metH (C3943_23950): methionine synthase [K00548; EC 2.1.1.13]

Name of this pathway: Folate transport and metabolism - Lysinibacillus sp. B2A1
KEGG pathway lyb04981
Class: Organismal Systems > Digestive system
